Organism: Schwartzia succinivorans DSM 10502. Proteins placed by automatic annotation (unreviewed entries).

Member: glycerol-3-phosphate dehydrogenase [NAD(P)(+)] (EC 1.1.1.94). Genes: SAMN02745190_00269 (A0A1M4SWA1)
  sn-glycerol 3-phosphate + NADP(+) = dihydroxyacetone phosphate + NADPH + H(+) [RHEA:11096]

Pathway: glycerophospholipid metabolism (membrane lipid metabolism) in Schwartzia succinivorans DSM 10502.
